AGORA2 Paeniclostridium sordellii SSCC33587: Starch and sucrose metabolism
Organism: Paeniclostridium sordellii SSCC33587
4 reactions and 5 genes.
Reactions are grouped by the subsystem they have in other AGORA2 strains.

1. glycogen synthase (ADPGlc), EC 2.4.1.21
   ADP alpha-D-glucoside(2-) -> ADP + Glycogen + proton  (cytoplasm)
   Genes: Paeniclostridium_sordellii_SSCC33587__.RAST.CDS.3049
   MetaNetX MNXR80378

2. glycogen phosphorylase
   Glycogen + hydrogenphosphate -> D-Glucose 1-phosphate  (cytoplasm)
   Genes: Paeniclostridium_sordellii_SSCC33587__.RAST.CDS.3050
   MetaNetX MNXR93939

3. Alpha-Glucosidase, EC 3.2.1.20
   Water + Maltose -> 2 D-glucose  (cytoplasm)
   Genes: Paeniclostridium_sordellii_SSCC33587__.RAST.CDS.854
   KEGG R00028; MetaNetX MNXR101350

4. maltose O-acetyltransferase, EC 2.3.1.79
   Acetyl-CoA + Maltose <-> Acetyl-maltose + Coenzyme A  (cytoplasm)
   Genes: Paeniclostridium_sordellii_SSCC33587__.RAST.CDS.767 or Paeniclostridium_sordellii_SSCC33587__.RAST.CDS.855
   MetaNetX MNXR3392

Genes: Paeniclostridium_sordellii_SSCC33587__.RAST.CDS.3050, Paeniclostridium_sordellii_SSCC33587__.RAST.CDS.3049, Paeniclostridium_sordellii_SSCC33587__.RAST.CDS.854, Paeniclostridium_sordellii_SSCC33587__.RAST.CDS.767, Paeniclostridium_sordellii_SSCC33587__.RAST.CDS.855